L-homocysteine biosynthesis in Methylomusa anaerophila

Class: Amino-acid biosynthesis. Proteins placed by automatic annotation (unreviewed entries).

Sub-pathway: L-homocysteine from S-adenosyl-L-homocysteine
Step 1 of 1: adenosylhomocysteinase (EC 3.13.2.1). Genes: ahcY (MAMMFC1_03776, A0A348APR9)
  S-adenosyl-L-homocysteine + H2O = L-homocysteine + adenosine [RHEA:21708]
